DTDP-L-rhamnose biosynthesis in Streptomyces roseus

Class: Carbohydrate biosynthesis. Proteins placed by automatic annotation (unreviewed entries).

Member: dTDP-4-dehydrorhamnose 3,5-epimerase (EC 5.1.3.13). Genes: ACS04_02415 (A0A0J6XXD8)
  dTDP-4-dehydro-6-deoxy-alpha-D-glucose = dTDP-4-dehydro-beta-L-rhamnose [RHEA:16969]
Other members. Genes: ACS04_02430 (A0A0J6XVL7)
